Organism: Bos indicus. Proteins placed by automatic annotation (unreviewed entries).

Sub-pathway: xanthine from guanine
Step 1 of 1: guanine deaminase (EC 3.5.4.3). Genes: GDA (A0A6P5C7S0)
  guanine + H2O + H(+) = xanthine + NH4(+) [RHEA:14665]

Pathway: guanine degradation (purine metabolism) in Bos indicus.
